ROS detoxification in Raoultella ornithinolytica 2 156 04 S1 C1
Subsystem of AGORA2 Raoultella ornithinolytica 2 156 04 S1 C1, a genome-scale metabolic model of Raoultella ornithinolytica 2 156 04 S1 C1, version 2.01. It holds 3 reactions and 6 genes.

reaction | equation | compartment | EC | gene rule | PMID
SPODM: Superoxide Dismutase | 2 proton + 2 superoxide => Hydrogen peroxide + O2 | cytosol | 1.15.1.1 | AB00_RS01815 or AB00_RS12855 or AB00_RS12905 | -
THIORDXi: hydrogen peroxide reductase (thioredoxin) | Hydrogen peroxide + Reduced thioredoxin => 2 Water + Oxidized thioredoxin | cytosol | 1.11.1.7 | AB00_RS02455 | -
r0010: Hydrogen-Peroxide:Hydrogen-Peroxide Oxidoreductase Ec:1.11.1.6 | 2 Hydrogen peroxide => 2 Water + O2 | cytosol | 1.11.1.6 | AB00_RS14400 or AB00_RS16200 | -